Pentose phosphate pathway in Petrotoga mobilis SJ95

Class: Carbohydrate degradation. Proteins placed by automatic annotation (unreviewed entries).

Sub-pathway: D-ribulose 5-phosphate from D-glucose 6-phosphate (oxidative stage)
Step 1 of 3: glucose-6-phosphate dehydrogenase (NADP(+)) (EC 1.1.1.49); glucose-6-phosphate dehydrogenase [NAD(P)(+)] (EC 1.1.1.363). Genes: zwf (Pmob_1133, A9BG96)
  D-glucose 6-phosphate + NADP(+) = 6-phospho-D-glucono-1,5-lactone + NADPH + H(+) [RHEA:15841]
Step 2 of 3: 6-phosphogluconolactonase (EC 3.1.1.31). Genes: pgl (Pmob_1134, A9BG97)
  6-phospho-D-glucono-1,5-lactone + H2O = 6-phospho-D-gluconate + H(+) [RHEA:12556]
Step 3 of 3: phosphogluconate dehydrogenase (NADP(+)-dependent, decarboxylating) (EC 1.1.1.44). Genes: Pmob_0443 (A9BFL1)
  6-phospho-D-gluconate + NADP(+) = D-ribulose 5-phosphate + CO2 + NADPH [RHEA:10116]
